Target: Cblc
Organism: Mus musculus (translated from human by orthology)
Identifier: Q80XL1
Protein name: E3 ubiquitin-protein ligase CBL-C

Regulation collected from pathway and interaction resources:
- Src (Proto-oncogene tyrosine-protein kinase Src) activates Cblc [HINT, HPRD, Lit-BM-17, PhosphoPoint, PhosphoSite, RLIMS-P, SIGNOR, iPTMnet; PMID 14661060, 22888118, 9988270, 20525694, 24425877]
- Egfr (Epidermal growth factor receptor) activates Cblc [CancerCellMap, HINT, HPRD, Lit-BM-17, NetPath, PhosphoPoint, SPIKE, Wang; PMID 10362357, 22888118]
- Inppl1 (Phosphatidylinositol 3,4,5-trisphosphate 5-phosphatase 2) inhibits Cblc [SIGNOR; PMID 15668240]
- Lrig1 (Leucine-rich repeats and immunoglobulin-like domains protein 1) activates Cblc [SIGNOR; PMID 15282549]
- Lyn (Tyrosine-protein kinase Lyn) acts on Cblc [HPRD, PhosphoPoint; PMID 10362357]
- Signalling regulators without a cited paper, each activates Cblc: Abl1, Bcr, Insr, Sh2b2 [Wang]
- Phosphorylation at Tyr340 by Src [SIGNOR; PMID 20525694]
- Binding partners, no direction known: Cblc [HINT, NetPath; PMID 22888118, 10086340, 10362357]; Crk [CancerCellMap, HINT, HPRD, Lit-BM-17, NetPath, SPIKE, Wang; PMID 10362357, 10571044, 25814554, 16713569]; Hcfc1 [KEGG]; Itch [DOMINO, HPRD, IntAct, Lit-BM-17, SPIKE; PMID 12226085]; Spry2 [CancerCellMap, HPRD, NetPath, SPIKE; PMID 12234920, 16189514]